Pathway: Biosynthesis of various plant secondary metabolites - Pseudoalteromonas viridis
KEGG pathway pvb00999
Organism: Pseudoalteromonas viridis (Prokaryotes > Bacteria > other Gammaproteobacteria > Pseudoalteromonas)
Projected from a reference pathway through KEGG orthologs, so not all of it need apply to this organism.
Class: Metabolism > Biosynthesis of other secondary metabolites

Reactions:
L-Methionine => S-Adenosyl-L-methionine. Orthophosphate + Diphosphate + S-Adenosyl-L-methionine <=> ATP + L-Methionine + H2O (R00177, EC 2.5.1.6). Catalysed by S-adenosylmethionine synthetase: J5X90_06035, metK (J5X90_18475).
cis-beta-D-Glucosyl-2-hydroxycinnamate => cis-2-Hydroxycinnamate. cis-beta-D-Glucosyl-2-hydroxycinnamate + H2O <=> cis-2-Hydroxycinnamate + D-Glucose (R04998, EC 3.2.1.21). Catalysed by beta-glucosidase: J5X90_20585.
3-Dehydroshikimate => 3,5-Dehydroshikimate. 3-Dehydroshikimate + NADP+ <=> 3,5-Dehydroshikimate + NADPH + H+ (R12885, EC 1.1.1.25). Catalysed by shikimate dehydrogenase: aroE (J5X90_05650).

Compounds on the reference map, across all species:
S-Adenosyl-L-methionine; Acetyl-CoA; Oxaloacetate; L-Aspartate; L-Methionine; Phosphoenolpyruvate; L-Tryptophan; L-Phenylalanine; L-Tyrosine; Malonyl-CoA; Anthranilate; Agmatine; p-Coumaroyl-CoA; Chorismate; Prephenate; Caffeoyl-CoA; Geranylgeranyl diphosphate; Feruloyl-CoA; trans-Cinnamate; trans,trans-Farnesyl diphosphate; Indole; Shikimate; Coniferyl alcohol; Squalene; Bergaptol; Xanthotoxol; (S)-2,3-Epoxysqualene; 1-O-Galloyl-beta-D-glucose; 3-(2-Hydroxyphenyl)propanoate; Gallate; Scopolin; Bergapten; Scopoletin; trans-2-Hydroxycinnamate; Xanthotoxin; Isopimpinellin; Dihydrocoumarin; 3-Dehydroshikimate; 5-Hydroxyxanthotoxin; Indoleglycerol phosphate; p-Coumaroylagmatine; Pentagalloylglucose; DIMBOA-glucoside; trans-beta-D-Glucosyl-2-hydroxycinnamate; Nicotianamine; (+)-Pinoresinol; cis-2-Hydroxycinnamate; cis-beta-D-Glucosyl-2-hydroxycinnamate; Coumarin; Zeaxanthin; Dronabinol; Cannabidiol; Gramine; Hordatine A; Hordatine B; Crocetin; Crocin; beta-Amyrin; Echinocystic acid; Ginsenoside Rg1; Quillaic acid; Angelicin; Esculetin; Fraxetin; Marmesin; Psoralen; Scoparone; Umbelliferone; Deoxypodophyllotoxin; Dihydroanhydropodorhizol; Lariciresinol; Matairesinol; Cannabidiolic acid; Podophyllotoxin; 3-Hydroxyindolin-2-one; Indolin-2-one; 2'-Deoxymugineic acid; 3''-Deamino-3''-oxonicotianamine; Mugineic acid; 3-Epihydroxymugineic acid; 3-Epihydroxy-2'-deoxymugineic acid; HBOA; DIBOA; DIBOA-glucoside; Picrocrocin; Safranal; Oleanolic acid; trans-Crocetin (beta-D-glucosyl) (beta-D-gentibiosyl) ester; TRIBOA-glucoside; Isoscopoletin; Osthenol; Demethylsuberosin; Secoisolariciresinol; Feruloylagmatine; (+)-Columbianetin; Crocetin dialdehyde; (3S)-3-Hydroxycyclocitral; Dammarenediol-II; beta-D-Glucosyl crocetin; Bis(beta-D-glucosyl) crocetin; beta-D-Gentiobiosyl crocetin; Cannabigerolate; 3,5,7-Trioxododecanoyl-CoA; 2,4-Dihydroxy-6-pentylbenzoate; (-)-Lariciresinol; (-)-Pinoresinol; (+)-Secoisolariciresinol; Ginsenoside Rb1; Protopanaxadiol; Protopanaxatriol; Ginsenoside Rd; Ginsenoside Rg3; Ginsenoside F2; Ginsenoside F1; beta-Citraurin; Bursehernin; (-)-5'-Demethylyatein; Pluviatolide; 6-Hydroxyferuloyl-CoA; 3-(Aminomethyl)indole; (1H-Indol-3-yl)-N-methylmethanamine; Delta9-Tetrahydrocannabinolate; Sideretin; 2,4-Dihydroxycinnamoyl-CoA; Ginsenoside C-K; (20S)-Ginsenoside Rh2; Ginsenoside Rh1; Bergamottin; Epoxybergamottin; 6',7'-Dihydroxybergamottin; 3,5-Dehydroshikimate; 5,8-Dihydroxypsoralen; 8-Hydroxybergapten; 6,7,8-Trihydroxycoumarin; Quillaic acid 3-O-beta-D-glucuronide; Quillaic acid 3-O-beta-D-galactosyl-1,2-beta-D-glucuronide; Quillaic acid 3-O-beta-D-xylosyl-1,3-(beta-D-galactosyl-1,2)-beta-D-glucuronide; Quillaic acid 3-O-alpha-L-rhamnosyl-1,3-(beta-D-galactosyl-1,2)-beta-D-glucuronide; Quillaic acid 3-O-beta-D-xylosyl-1,3-(beta-D-galactosyl-1,2)-beta-D-glucuronide-28-O-beta-D-fucoside; Quillaic acid 3-O-alpha-L-rhamnosyl-1,3-(beta-D-galactosyl-1,2)-beta-D-glucuronide-28-O-beta-D-fucoside; Quillaic acid 3-O-beta-D-xylosyl-1,3-(beta-D-galactosyl-1,2)-beta-D-glucuronide-28-O-alpha-L-rhamnosyl-1,2-beta-D-fucoside; Quillaic acid 3-O-alpha-L-rhamnosyl-1,3-(beta-D-galactosyl-1,2)-beta-D-glucuronide-28-O-alpha-L-rhamnosyl-1,2-beta-D-fucoside; Quillaic acid 3-O-beta-D-xylosyl-1,3-(beta-D-galactosyl-1,2)-beta-D-glucuronide-28-O-beta-D-xylosyl-1,4-alpha-L-rhamnosyl-1,2-beta-D-fucoside; Quillaic acid 3-O-alpha-L-rhamnosyl-1,3-(beta-D-galactosyl-1,2)-beta-D-glucuronide-28-O-beta-D-xylosyl-1,4-alpha-L-rhamnosyl-1,2-beta-D-fucoside; Quillaic acid 3-O-beta-D-xylosyl-1,3-(beta-D-galactosyl-1,2)-beta-D-glucuronide-28-O-beta-D-xylosyl-1,3-beta-D-xylosyl-1,4-alpha-L-rhamnosyl-1,2-beta-D-fucoside; Quillaic acid 3-O-alpha-L-rhamnosyl-1,3-(beta-D-galactosyl-1,2)-beta-D-glucuronide-28-O-beta-D-xylosyl-1,3-beta-D-xylosyl-1,4-alpha-L-rhamnosyl-1,2-beta-D-fucoside; Quillaic acid 3-O-beta-D-xylosyl-1,3-(beta-D-galactosyl-1,2)-beta-D-glucuronide-28-O-beta-D-apiosyl-1,3-beta-D-xylosyl-1,4-alpha-L-rhamnosyl-1,2-beta-D-fucoside; Quillaic acid 3-O-alpha-L-rhamnosyl-1,3-(beta-D-galactosyl-1,2)-beta-D-glucuronide-28-O-beta-D-apiosyl-1,3-beta-D-xylosyl-1,4-alpha-L-rhamnosyl-1,2-beta-D-fucoside; Quillaic acid 3-O-beta-D-xylosyl-1,3-(beta-D-galactosyl-1,2)-beta-D-glucuronide 28-O-beta-D-apiosyl-1,3-beta-D-xylosyl-1,4-(beta-D-glucosyl-1,3)-alpha-L-rhamnosyl-1,2-(alpha-L-rhamnosyl-1,3)-4-O-acetyl-beta-D-fucoside

Related pathways:
Glycolysis / Gluconeogenesis; Citrate cycle (TCA cycle); Cysteine and methionine metabolism; Phenylalanine, tyrosine and tryptophan biosynthesis; Terpenoid backbone biosynthesis
